# Carbohydrate metabolism > sorbitol metabolism > aldose 6-phosphate reductase

Organism: Trifolium pratense
Source: MapMan bin assignment (PLAZA 5.0)

Genes assigned to this bin (1):
- TPR.G28164

Identifier: 3.5.1
Parent bin: Carbohydrate metabolism > sorbitol metabolism
